Carbohydrate-active enzymes of one genome, by CAZy family (locus or protein name [GenBank protein]).
Glycoside Hydrolases (GH) in 26 proteins; GlycosylTransferases (GT) in 25 proteins; Polysaccharide Lyases (PL) in 1 proteins; Carbohydrate Esterases (CE) in 1 proteins; Carbohydrate-Binding Modules (CBM) in 11 proteins

GH3 (1): C8242_04375 [AVT08818.1]
GH5 (2): C8242_12300 (fragment) [AVT10173.1]; C8242_08855 [AVT09581.1]
GH5+CBM2 (1): C8242_12375 [AVT10187.1]
GH13 (2): C8242_12620 [AVT10230.1]; C8242_12625 (TreS) [AVT10231.1]
GH15 (1): C8242_15865 [AVT11411.1]
GH19 (1): C8242_01130 [AVT08245.1]
GH23 (6): C8242_08565 [AVT09534.1]; C8242_05090 [AVT08949.1]; C8242_09195 [AVT09638.1]; C8242_13975 [AVT10463.1]; C8242_15825 [AVT10792.1]; C8242_02450 [AVT08484.1]
GH23+CBM50 (1): C8242_09770 [AVT09736.1]
GH37 (1): C8242_12215 (TreF) [AVT10158.1]
GH43+CBM42 (1): C8242_12000 [AVT10123.1]
GH73 (1): C8242_16990 (FlgJ) [AVT10992.1]
GH77+GH13 (1): C8242_08610 [AVT11266.1]
GH103 (1): C8242_11995 (MltB) [AVT10122.1]
GH186 (1): C8242_00950 [AVT08213.1]
GHnc (1): C8242_04035 [AVT08755.1]
GT2 (6): C8242_04835 [AVT08902.1]; C8242_05235 [AVT11200.1]; C8242_01330 [AVT08278.1]; C8242_00590 [AVT08151.1]; C8242_15505 (fragment) [AVT10732.1]; C8242_15355 [AVT10706.1]
GT2+GT2+GTnc (1): C8242_16885 [AVT10972.1]
GT2+GTnc (1): C8242_15510 [AVT10733.1]
GT4 (3): C8242_04410 (fragment) [AVT08823.1]; C8242_04425 [AVT08826.1]; C8242_01325 [AVT08277.1]
GT5 (1): C8242_08605 [AVT09539.1]
GT20 (1): C8242_15870 (OtsA) [AVT10799.1]
GT28 (1): C8242_03560 (MurG) [AVT08678.1]
GT51 (3): C8242_12980 (PbpC) [AVT11362.1]; C8242_03650 (MtgA) [AVT08693.1]; C8242_10690 [AVT09895.1]
GT104 (1): C8242_06750 (EarP) [AVT09234.1]
GT119 (2): C8242_03555 (FtsW) [AVT08677.1]; C8242_03685 [AVT08700.1]
GT121 (1): C8242_01320 [AVT08276.1]
GTnc (2): C8242_01335 [AVT08279.1]; C8242_01315 [AVT11131.1]
PL3 (1): C8242_02345 [AVT08463.1]
CE11 (1): C8242_03590 [AVT08684.1]
CBM18 (1): C8242_08435 [AVT09513.1]
CBM48+GH13 (3): C8242_08615 (TreZ) [AVT09540.1]; C8242_08620 (GlgX) [AVT09541.1]; C8242_12610 [AVT10229.1]
CBM50 (2): C8242_15645 [AVT10760.1]; C8242_05585 [AVT09032.1]
CBM108+CBMnc (1): C8242_09435 [AVT09678.1]

Together, these records describe Acidovorax avenae subsp. avenae QHB1.